# Protein biosynthesis > ribosome biogenesis > large ribosomal subunit (LSU) > LSU proteome > component RPL17

Organism: Helianthus annuus
Source: MapMan bin assignment (PLAZA 5.0)

Genes assigned to this bin (7):
HanXRQChr03g0070811, HanXRQChr05g0132361, HanXRQChr07g0193191, HanXRQChr08g0207741, HanXRQChr09g0273091, HanXRQChr12g0372311, HanXRQChr16g0497671

Identifier: 17.1.2.1.17
Parent bin: Protein biosynthesis > ribosome biogenesis > large ribosomal subunit (LSU) > LSU proteome
